Organism: Marchantia polymorpha
Source: MapMan bin assignment (PLAZA 5.0)

Genes assigned to this bin (5):
Mapoly0020s0056, Mapoly0020s0057, Mapoly0030s0109, Mapoly0594s0001, Mapoly2680s0001

MapMan bin: Phytohormone action > signalling peptides > NCRP (non-cysteine-rich-peptide) category > TDL-peptide activity > TDL-precursor polypeptide
Identifier: 11.10.1.7.1
Parent bin: Phytohormone action > signalling peptides > NCRP (non-cysteine-rich-peptide) category > TDL-peptide activity
